Sulfur metabolism - Moraxella cuniculi
KEGG pathway mcun00920
Organism: Moraxella cuniculi (Prokaryotes > Bacteria > other Gammaproteobacteria > Moraxella)
Derived from the reference map by orthology, which does not show that the pathway is active here.
Class: Metabolism > Energy metabolism

Sulfur is an essential element for life and the metabolism of organic sulfur compounds plays an important role in the global sulfur cycle. Sulfur occurs in various oxidation states ranging from +6 in sulfate to -2 in sulfide (H2S). Sulfate reduction can occur in both an energy consuming assimilatory pathway and an energy producing dissimilatory pathway. The assimilatory pathway, which is found in a wide range of organisms, produces reduced sulfur compounds for the biosynthesis of S-containing amino acids and does not lead to direct excretion of sulfide. In the dissimilatory pathway, which is restricted to obligatory anaerobic bacterial and archaeal lineages, sulfate (or sulfur) is the terminal electron acceptor of the respiratory chain producing large quantities of inorganic sulfide. Both pathways start from the activation of sulfate by reaction with ATP to form adenylyl sulfate (APS). In the assimilatory pathway APS is converted to 3'-phosphoadenylyl sulfate (PAPS) and then reduced to sulfite, and sulfite is further reduced to sulfide by the assimilatory sulfite reductase. In the dissimilatory pathway APS is directly reduced to sulfite, and sulfite is further reduced to sulfide by the dissimilatory sulfite reductase. The capacity for oxidation of sulfur is quite widespread among bacteria and archaea, comprising phototrophs and chemolithoautotrophs. The SOX (sulfur-oxidation) system is a well-known sulfur oxidation pathway and is found in both photosynthetic and non-photosynthetic sulfur-oxidizing bacteria. Green sulfur bacteria and purple sulfur bacteria carry out anoxygenic photosynthesis with reduced sulfur compounds such as sulfide and elemental sulfur, as well as thiosulfate (in some species with the SOX system), as the electron donor for photoautotrophic growth. In some chemolithoautotrophic sulfur oxidizers (such as Thiobacillus denitrificans), it has been suggested that dissimilatory sulfur reduction enzymes operate in the reverse direction, forming a sulfur oxidation pathway from sulfite to APS and then to sulfate.

Cysteine biosynthesis, serine => cysteine (module M00021, complete in this genome):
1) L-Serine => O-Acetyl-L-serine. L-Serine + Acetyl-CoA <=> O-Acetyl-L-serine + CoA (R00586, EC 2.3.1.30). Catalysed by serine O-acetyltransferase: cysE (NCTC10297_01371).
2) O-Acetyl-L-serine + Hydrogen sulfide => L-Cysteine. O-Acetyl-L-serine + Hydrogen sulfide <=> L-Cysteine + Acetate (R00897, EC 2.5.1.47). Catalysed by cysteine synthase: cysK (NCTC10297_00387).

Further reactions:
* Sulfite <=> Hydrogen sulfide. Hydrogen sulfide + 3 NADP+ + 3 H2O <=> Sulfite + 3 NADPH + 3 H+ (R00858, EC 1.8.1.2). Catalysed by sulfite reductase (NADPH) hemoprotein beta-component: sir (NCTC10297_01192).
* 3-(Methylthio)propanoyl-CoA => 3-(Methylthio)acryloyl-CoA. 3-(Methylthio)propanoyl-CoA + Acceptor <=> 3-(Methylthio)acryloyl-CoA + Reduced acceptor (R11130, EC 1.3.99.41). Catalysed by 3-(methylsulfanyl)propanoyl-CoA dehydrogenase: NCTC10297_01336, NCTC10297_00787, NCTC10297_01337.
* O-Succinyl-L-homoserine + Hydrogen sulfide => Succinate + L-Homocysteine. O-Succinyl-L-homoserine + Hydrogen sulfide <=> L-Homocysteine + Succinate (R01288, EC 2.5.1.-). Catalysed by O-succinylhomoserine sulfhydrylase: metZ (NCTC10297_01749).
* L-Homoserine => O-Succinyl-L-homoserine. Succinyl-CoA + L-Homoserine <=> CoA + O-Succinyl-L-homoserine (R01777, EC 2.3.1.46). Catalysed by homoserine O-acetyltransferase/O-succinyltransferase: metX (NCTC10297_01563).
* Taurine => Sulfite. Taurine + 2-Oxoglutarate + Oxygen <=> Sulfite + Aminoacetaldehyde + Succinate + CO2 (R05320, EC 1.14.11.17). Catalysed by taurine dioxygenase: tauD (NCTC10297_00243).

Other genes on the map:
* cysP_2 (NCTC10297_01750): Thiosulfate-binding protein precursor [K02048]
* cysW_1 (NCTC10297_00096): Sulfate transport system permease protein CysW [K02046]
* cysW_2 (NCTC10297_00097): Sulfate transport system permease protein CysW [K02047]
* cysA_1 (NCTC10297_00098): Sulfate/thiosulfate import ATP-binding protein CysA [K02045; EC 7.3.2.3]

Modules complete in this genome:
* Cysteine biosynthesis, serine => cysteine (M00021)
